Galactose metabolism in Clostridium cadaveris

Class: Carbohydrate metabolism. Proteins placed by automatic annotation (unreviewed entries).

Member: galactokinase (EC 2.7.1.6). Genes: galK (SAMN04487885_102227, A0A1I2JMC7)
  alpha-D-galactose + ATP = alpha-D-galactose 1-phosphate + ADP + H(+) [RHEA:13553]
Member: UDP-glucose--hexose-1-phosphate uridylyltransferase (EC 2.7.7.12). Genes: galT (SAMN04487885_11296, A0A1I2M0S3)
  alpha-D-galactose 1-phosphate + UDP-alpha-D-glucose = alpha-D-glucose 1-phosphate + UDP-alpha-D-galactose [RHEA:13989]
Member: UDP-glucose 4-epimerase (EC 5.1.3.2). Genes: SAMN04487885_11953 (A0A1I2N6P6)
  UDP-alpha-D-glucose = UDP-alpha-D-galactose [RHEA:22168]
